One subsystem of AGORA2 Lactobacillus antri DSM 16041, a genome-scale metabolic model of Lactobacillus antri DSM 16041, version 2.01: 8 reactions and 7 genes.
Reactions are grouped by the subsystem they have in other AGORA2 strains.

reaction | equation | compartment | EC | gene rule | PMID
L-2-amino-3-oxobutanoate decarboxylation (spontaneous) | L-2-amino-3-oxobutanoic acid + H+ → ammonioacetone + CO2 | cytoplasm | 1.1.1.381 | - | -
aspartate-semialdehyde dehydrogenase | L-Aspartate 4-semialdehyde + NADP+ + phosphate ⇌ 4-Phospho-L-aspartate + H+ + NADPH | cytoplasm | 1.2.1.11 | 525309.3.1290_2.peg | -
aspartate kinase, irreversible | L-aspartate + ATP → 4-Phospho-L-aspartate + ADP | cytoplasm | - | 525309.3.452.peg | -
glycine cleavage complex | S-Aminomethyldihydrolipoylprotein + 5,6,7,8-Tetrahydrofolate → Dihydrolipolprotein + 5,10-Methylenetetrahydrofolate + Ammonium | cytoplasm | 2.1.2.10 | 525309.3.peg.349 | -
glycine-cleavage complex | Dihydrolipolprotein + NAD+ → H+ + Lipoylprotein + NADH | cytoplasm | 1.8.1.4 | 525309.3.peg.349 or 525309.3.peg.349 | -
3-Phospho-D-glycerateNAD+ 2-oxidoreductase | 3-Phospho-D-glycerate + NAD+ ⇌ 3-phosphonatooxypyruvate(3-) + H+ + NADH | cytoplasm | 1.1.1.95 | 525309.3.1287.peg or 525309.3.1673.peg | -
Phosphoserine Transaminase | 3-phosphonatooxypyruvate(3-) + L-glutamate → 2-Oxoglutarate + O-Phospho-L-serine | cytoplasm | 2.6.1.52 | 525309.3.1674_2.peg | -
L-Threonine Deaminase | L-threonine → 2-Oxobutanoate + Ammonium | cytoplasm | 4.3.1.19 | 525309.3.1758_2.peg | -

Subsystem: Glycine, serine, alanine, and threonine metabolism